Pathway: Terpenoid backbone biosynthesis - Acinetobacter sp. BHS4
KEGG pathway acie00900
Organism: Acinetobacter sp. BHS4 (Prokaryotes > Bacteria > other Gammaproteobacteria > Acinetobacter)
Genes are placed on KEGG's reference pathway by orthology. The organism may not use every step.
Class: Metabolism > Metabolism of terpenoids and polyketides

Terpenoids, also known as isoprenoids, are a large class of natural products consisting of isoprene (C5) units. There are two biosynthetic pathways, the mevalonate pathway and the non-mevalonate pathway or the MEP/DOXP pathway, for the terpenoid building blocks: isopentenyl diphosphate (IPP) and dimethylallyl diphosphate (DMAPP). The action of prenyltransferases then generates higher-order building blocks: geranyl diphosphate (GPP), farsenyl diphosphate (FPP), and geranylgeranyl diphosphate (GGPP), which are the precursors of monoterpenoids (C10), sesquiterpenoids (C15), and diterpenoids (C20), respectively. Condensation of these building blocks gives rise to the precursors of sterols (C30) and carotenoids (C40). The MEP/DOXP pathway is absent in higher animals and fungi, but in green plants the MEP/DOXP and mevalonate pathways co-exist in separate cellular compartments. The MEP/DOXP pathway, operating in the plastids, is responsible for the formation of essential oil monoterpenes and linalyl acetate, some sesquiterpenes, diterpenes, and carotenoids and phytol. The mevalonate pathway, operating in the cytosol, gives rise to triterpenes, sterols, and most sesquiterpenes.

C5 isoprenoid biosynthesis, non-mevalonate pathway (module M00096, partly present):
1) D-Glyceraldehyde 3-phosphate + Pyruvate <=> 1-Deoxy-D-xylulose 5-phosphate. Pyruvate + D-Glyceraldehyde 3-phosphate <=> 1-Deoxy-D-xylulose 5-phosphate + CO2 (R05636, EC 2.2.1.7). Catalysed by 1-deoxy-D-xylulose-5-phosphate synthase: dxs (KIP84_02060).
2) 1-Deoxy-D-xylulose 5-phosphate => 2-C-Methyl-D-erythritol 4-phosphate. 2-C-Methyl-D-erythritol 4-phosphate + NADP+ <=> 1-Deoxy-D-xylulose 5-phosphate + NADPH + H+ (R05688, EC 1.1.1.267). Catalysed by 1-deoxy-D-xylulose-5-phosphate reductoisomerase: ispC (KIP84_07505).
3) 2-C-Methyl-D-erythritol 4-phosphate => 4-(Cytidine 5'-diphospho)-2-C-methyl-D-erythritol. 2-C-Methyl-D-erythritol 4-phosphate + CTP <=> 4-(Cytidine 5'-diphospho)-2-C-methyl-D-erythritol + Diphosphate (R05633, EC 2.7.7.60). Catalysed by 2-C-methyl-D-erythritol 4-phosphate cytidylyltransferase: ispD (KIP84_07935).
4) 4-(Cytidine 5'-diphospho)-2-C-methyl-D-erythritol => 2-Phospho-4-(cytidine 5'-diphospho)-2-C-methyl-D-erythritol. 4-(Cytidine 5'-diphospho)-2-C-methyl-D-erythritol + ATP <=> 2-Phospho-4-(cytidine 5'-diphospho)-2-C-methyl-D-erythritol + ADP (R05634, EC 2.7.1.148). Catalysed by 4-diphosphocytidyl-2-C-methyl-D-erythritol kinase: ispE (KIP84_14375).
5) 2-Phospho-4-(cytidine 5'-diphospho)-2-C-methyl-D-erythritol => 2-C-Methyl-D-erythritol 2,4-cyclodiphosphate. 2-Phospho-4-(cytidine 5'-diphospho)-2-C-methyl-D-erythritol <=> 2-C-Methyl-D-erythritol 2,4-cyclodiphosphate + CMP (R05637, EC 4.6.1.12). Catalysed by 2-C-methyl-D-erythritol 2,4-cyclodiphosphate synthase: ispF (KIP84_07445).
6) 2-C-Methyl-D-erythritol 2,4-cyclodiphosphate => 1-Hydroxy-2-methyl-2-butenyl 4-diphosphate. 2-C-Methyl-D-erythritol 2,4-cyclodiphosphate + 2 Reduced ferredoxin <=> 1-Hydroxy-2-methyl-2-butenyl 4-diphosphate + H2O + 2 Oxidized ferredoxin (R08689, EC 1.17.7.1). Catalysed by (E)-4-hydroxy-3-methylbut-2-enyl-diphosphate synthase: ispG (KIP84_16055). Alternatively: 1-Hydroxy-2-methyl-2-butenyl 4-diphosphate + H2O + Oxidized flavodoxin <=> 2-C-Methyl-D-erythritol 2,4-cyclodiphosphate + Reduced flavodoxin (R10859, EC 1.17.7.3). Catalysed by (E)-4-hydroxy-3-methylbut-2-enyl-diphosphate synthase: ispG.
7) 1-Hydroxy-2-methyl-2-butenyl 4-diphosphate => Isopentenyl diphosphate. 1-Hydroxy-2-methyl-2-butenyl 4-diphosphate + 2 Reduced ferredoxin + 2 H+ <=> Isopentenyl diphosphate + 2 Oxidized ferredoxin + H2O (R05884, EC 1.17.7.4). Catalysed by 4-hydroxy-3-methylbut-2-en-1-yl diphosphate reductase: ispH (KIP84_01715).
8) Isopentenyl diphosphate <=> Dimethylallyl diphosphate. Reaction R01123. No gene is listed for this step.

C10-C20 isoprenoid biosynthesis, bacteria (module M00364, partly present):
1) Dimethylallyl diphosphate + Isopentenyl diphosphate => Geranyl diphosphate. Dimethylallyl diphosphate + Isopentenyl diphosphate <=> Diphosphate + Geranyl diphosphate (R01658, EC 2.5.1.1). Catalysed by farnesyl diphosphate synthase: KIP84_03735.
2) Geranyl diphosphate + Isopentenyl diphosphate => trans,trans-Farnesyl diphosphate. Geranyl diphosphate + Isopentenyl diphosphate <=> Diphosphate + trans,trans-Farnesyl diphosphate (R02003, EC 2.5.1.10). Catalysed by farnesyl diphosphate synthase: KIP84_03735.
3) trans,trans-Farnesyl diphosphate + Isopentenyl diphosphate => Geranylgeranyl diphosphate. Reaction R02061. No gene is listed for this step.

Further reactions:
  Acetyl-CoA <=> Acetoacetyl-CoA. 2 Acetyl-CoA <=> CoA + Acetoacetyl-CoA (R00238, EC 2.3.1.9). Catalysed by acetyl-CoA C-acetyltransferase: KIP84_03160, KIP84_03205, KIP84_07065, KIP84_08985.
  1-Hydroxy-2-methyl-2-butenyl 4-diphosphate => Dimethylallyl diphosphate. Dimethylallyl diphosphate + 2 Oxidized ferredoxin + H2O <=> 1-Hydroxy-2-methyl-2-butenyl 4-diphosphate + 2 Reduced ferredoxin + 2 H+ (R08210, EC 1.17.7.4). Catalysed by 4-hydroxy-3-methylbut-2-en-1-yl diphosphate reductase: ispH.
  trans,trans-Farnesyl diphosphate => di-trans,poly-cis-Undecaprenyl diphosphate. trans,trans-Farnesyl diphosphate + 8 Isopentenyl diphosphate <=> di-trans,poly-cis-Undecaprenyl diphosphate + 8 Diphosphate (R06447, EC 2.5.1.31). Catalysed by undecaprenyl diphosphate synthase: uppS (KIP84_07495).
  trans,trans-Farnesyl diphosphate => all-trans-Octaprenyl diphosphate. trans,trans-Farnesyl diphosphate + 5 Isopentenyl diphosphate <=> all-trans-Octaprenyl diphosphate + 5 Diphosphate (R09248, EC 2.5.1.90). Catalysed by octaprenyl-diphosphate synthase: KIP84_03885.
